Two-component system - Pseudomonas kribbensis
KEGG pathway pke02020
Organism: Pseudomonas kribbensis (Prokaryotes > Bacteria > other Gammaproteobacteria > Pseudomonas)
Genes are placed on KEGG's reference pathway by orthology. The organism may not use every step.
Only part of this genome's gene assignments is listed here.
Class: Environmental Information Processing > Signal transduction

[Interactions and regulation (reference wiring, genes placed by orthology)]
* Orthophosphate is linked to DLD99_28470 [phoR] (relation type not given).
* DLD99_28470 [phoR] activates phoB by phosphorylation.
* Magnesium cation is linked to DLD99_21255 [phoQ] (relation type not given).
* Polymyxin B is linked to DLD99_21255 [phoQ] (relation type not given).
* Potassium cation is linked to DLD99_01340 [envZ] (relation type not given).
* csrA induces expression of DLD99_21170 [barA].
* Copper is linked to DLD99_01030 [cusS] group (DLD99_01030 [cusS], DLD99_17050 [cusS], DLD99_18115 [cusS], DLD99_19260 [cusS], DLD99_23670 [cusS]) (relation type not given).
* DLD99_01030 [cusS] group activates DLD99_17045 [cusR] by phosphorylation.
* DLD99_10155 [evgS]/DLD99_18655 [evgS]/DLD99_19970 [evgS] activates DLD99_22805 [evgA] by phosphorylation.
* L-Noradrenaline/L-Adrenaline activates DLD99_12700 [qseC]/DLD99_19755 [qseC].
* Potassium cation activates DLD99_20245 [kdpD].
* Nitrogen is linked to DLD99_02005 [glnL] (relation type not given).
* DLD99_02005 [glnL] activates ntrC by phosphorylation.
* ntrC induces expression of glnA group (glnA, DLD99_10935 [glnA], DLD99_11275 [glnA], DLD99_11355 [glnA], DLD99_14890 [glnA], DLD99_21345 [glnA], DLD99_27505 [glnA], DLD99_27515 [glnA]).
* Succinate/(S)-Malate/L-Aspartate is linked to DLD99_01470 [dctB]/DLD99_22520 [dctB] (relation type not given).
* DLD99_24635 [pilS] activates DLD99_24640 [pilR] by phosphorylation.
* DLD99_24640 [pilR] induces expression of DLD99_24525 [pilA].
* L-Noradrenaline/L-Adrenaline is linked to DLD99_12700 [qseC]/DLD99_19755 [qseC] (relation type not given).
* The complex of DLD99_27015 [pilJ] + DLD99_27020 [pilI] activates DLD99_27030 [pilG] and DLD99_27025 [pilH] by phosphorylation.
* The complex of DLD99_08570 [cheA] + DLD99_23645 [aer] group (DLD99_23645 [aer], DLD99_04040 [mcp], DLD99_04325 [mcp], DLD99_18835 [mcp], DLD99_22125 [mcp], DLD99_28000 [mcp]) activates DLD99_08575 [cheB]/DLD99_13890 [cheB] by phosphorylation.
* DLD99_08575 [cheB]/DLD99_13890 [cheB] inhibits DLD99_23645 [aer] group by demethylation.
* DLD99_13885 [cheR]/DLD99_21310 [cheR] activates DLD99_23645 [aer] group by methylation.
* Colistin (INN)/Polymyxin B (INN) is linked to DLD99_17105 [parS] (relation type not given).
* Fe-enterobactin is linked to DLD99_21160 [pfeS] (relation type not given).
* DLD99_05680 [wspR] is linked to 3',5'-Cyclic diGMP (relation type not given).
* L-Glutamate is linked to DLD99_22970 [aauS] (relation type not given).
* flgM inhibits fliA.

[Genes]
* DLD99_05160: UDP-glucose/GDP-mannose dehydrogenase family protein [K00066; EC 1.1.1.132]
* ccoN (DLD99_09965): cytochrome-c oxidase, cbb3-type subunit I [K00404; EC 7.1.1.9]
* ccoN (DLD99_09985): cytochrome-c oxidase, cbb3-type subunit I [K00404; EC 7.1.1.9]
* ccoN (DLD99_13205): cytochrome-c oxidase, cbb3-type subunit I [K00404; EC 7.1.1.9]
* ccoO (DLD99_09960): cytochrome c oxidase cbb3-type subunit II [K00405]
* ccoO (DLD99_09980): cytochrome c oxidase cbb3-type subunit II [K00405]
* ccoP (DLD99_09950): cytochrome c oxidase cbb3-type subunit III [K00406]
* ccoP (DLD99_09970): cytochrome c oxidase cbb3-type subunit III [K00406]
* petA (DLD99_23820): ubiquinol-cytochrome c reductase iron-sulfur subunit [K00411; EC 7.1.1.8]
* DLD99_17085: cytochrome ubiquinol oxidase subunit I [K00425; EC 7.1.1.7]
* DLD99_24910: cytochrome ubiquinol oxidase subunit I [K00425; EC 7.1.1.7]
* cydB (DLD99_17080): cytochrome d ubiquinol oxidase subunit II [K00426; EC 7.1.1.7]
* cydB (DLD99_24905): cytochrome d ubiquinol oxidase subunit II [K00426; EC 7.1.1.7]
* DLD99_13885: protein-glutamate O-methyltransferase CheR [K00575; EC 2.1.1.80]
* DLD99_21310: protein-glutamate O-methyltransferase CheR [K00575; EC 2.1.1.80]
* DLD99_03630: acetyl-CoA C-acetyltransferase [K00626; EC 2.3.1.9]
* DLD99_09530: acetyl-CoA C-acetyltransferase [K00626; EC 2.3.1.9]
* DLD99_11020: acetyl-CoA C-acetyltransferase [K00626; EC 2.3.1.9]
* DLD99_15035: acetyl-CoA C-acetyltransferase [K00626; EC 2.3.1.9]
* DLD99_06255: [protein-PII] uridylyltransferase [K00990; EC 2.7.7.59]
* DLD99_02610: phosphodiesterase [K01113; EC 3.1.3.1]
* DLD99_04360: alkaline phosphatase [K01113; EC 3.1.3.1]
* DLD99_17015: glutaminase [K01425; EC 3.5.1.2]
* DLD99_18645: class C beta-lactamase [K01467; EC 3.5.2.6]
* kdpF (DLD99_20265): potassium-transporting ATPase KdpF subunit [K01545]
* kdpB (DLD99_20255): K(+)-transporting ATPase subunit B [K01547; EC 7.2.2.6]
* DLD99_12400: CoA ester lyase [K01644; EC 4.1.3.34]
* DLD99_15605: UDP-N-acetylglucosamine 2-epimerase (non-hydrolyzing) [K01791; EC 5.1.3.14]
* glnA (DLD99_02020): glutamate--ammonia ligase [K01915; EC 6.3.1.2]
* DLD99_10935: glutamine synthetase [K01915; EC 6.3.1.2]
* DLD99_11275: glutamine synthetase [K01915; EC 6.3.1.2]
* DLD99_11355: glutamine synthetase [K01915; EC 6.3.1.2]
* DLD99_14890: glutamine synthetase [K01915; EC 6.3.1.2]
* DLD99_21345: glutamine synthetase [K01915; EC 6.3.1.2]
* DLD99_27505: glutamine synthetase [K01915; EC 6.3.1.2]
* DLD99_27515: glutamine synthetase [K01915; EC 6.3.1.2]
* DLD99_00375: cytochrome B [K02259; EC 1.17.99.9]
* cpaB (DLD99_03590): Flp pilus assembly protein CpaB [K02279]
* DLD99_03585: secretin [K02280]
* DLD99_03580: pilus assembly protein [K02282]
* DLD99_03575: CpaF family protein [K02283; EC 7.4.2.8]
* flgM (DLD99_21325): negative regulator of flagellin synthesis FlgM [K02398]
* fliA (DLD99_08555): RNA polymerase sigma factor FliA [K02405]
* DLD99_24525: prepilin-type cleavage\/methylation domain-containing protein [K02650]
* DLD99_03595: Flp family type IVb pilin [K02651]
* DLD99_03600: Flp family type IVb pilin [K02651]
* DLD99_27030: response regulator [K02657]
* DLD99_27025: response regulator [K02658]
* DLD99_27020: chemotaxis protein CheW [K02659]
* DLD99_27015: chemotaxis protein [K02660]
* DLD99_24640: sigma-54-dependent Fis family transcriptional regulator [K02667]
* DLD99_24635: PAS domain-containing sensor histidine kinase [K02668; EC 2.7.13.3]
* DLD99_04040: methyl-accepting chemotaxis protein [K03406]
* DLD99_04325: methyl-accepting chemotaxis protein [K03406]
* DLD99_18835: chemotaxis protein [K03406]
* DLD99_22125: chemotaxis protein [K03406]
* DLD99_28000: methyl-accepting chemotaxis protein [K03406]
* DLD99_08570: chemotaxis protein CheA [K03407; EC 2.7.13.3]
* DLD99_08575: chemotaxis response regulator protein-glutamate methylesterase [K03412; EC 3.1.1.61, 3.5.1.44]
* DLD99_13890: chemotaxis protein CheB [K03412; EC 3.1.1.61, 3.5.1.44]
* csrA (DLD99_10425): carbon storage regulator [K03563]
* csrA (DLD99_20570): carbon storage regulator [K03563]
* csrA (DLD99_21545): carbon storage regulator [K03563]
* DLD99_23645: chemotaxis protein [K03776]
* DLD99_07565: serine peptidase [K04771; EC 3.4.21.107]
* DLD99_10450: L-asparaginase [K05597; EC 3.5.1.38]
* uraH (DLD99_01015): hydroxyisourate hydrolase [K07127; EC 3.5.2.17]
* uraH (DLD99_09375): hydroxyisourate hydrolase [K07127; EC 3.5.2.17]
* DLD99_05020: hypothetical protein [K07165]
* DLD99_07250: iron dicitrate transport regulator FecR [K07165]
* DLD99_19000: iron dicitrate transport regulator FecR [K07165]
* DLD99_26470: amino acid ABC transporter substrate-binding protein [K07165]
* DLD99_18360: molecular chaperone [K07346]
* DLD99_18355: fimbrial assembly protein [K07347]
* DLD99_28470: PAS domain-containing sensor histidine kinase [K07636; EC 2.7.13.3]
* DLD99_21255: histidine kinase [K07637; EC 2.7.13.3]
* DLD99_01340: HAMP domain-containing protein [K07638; EC 2.7.13.3]
* DLD99_21275: two-component sensor histidine kinase [K07639; EC 2.7.13.3]
* DLD99_26505: two-component system sensor histidine kinase CreC [K07641; EC 2.7.13.3]
* DLD99_01030: two-component sensor histidine kinase [K07644; EC 2.7.13.3]
* DLD99_17050: two-component sensor histidine kinase [K07644; EC 2.7.13.3]
* DLD99_18115: two-component sensor histidine kinase [K07644; EC 2.7.13.3]
* DLD99_19260: two-component sensor histidine kinase [K07644; EC 2.7.13.3]
* DLD99_23670: two-component sensor histidine kinase [K07644; EC 2.7.13.3]
* DLD99_12700: two-component sensor histidine kinase [K07645; EC 2.7.13.3]
* DLD99_19755: two-component sensor histidine kinase [K07645; EC 2.7.13.3]
* DLD99_20245: histidine kinase [K07646; EC 2.7.13.3]
* DLD99_07520: histidine kinase [K07649; EC 2.7.13.3]
* phoB (DLD99_28465): two-component system, OmpR family, phosphate regulon response regulator PhoB [K07657]
* DLD99_17045: DNA-binding response regulator [K07665]
* DLD99_21170: HAMP domain-containing protein [K07678; EC 2.7.13.3]
* DLD99_10155: hybrid sensor histidine kinase/response regulator [K07679; EC 2.7.13.3]
* DLD99_18655: hybrid sensor histidine kinase/response regulator [K07679; EC 2.7.13.3]
* DLD99_19970: hybrid sensor histidine kinase/response regulator [K07679; EC 2.7.13.3]
* DLD99_22805: DNA-binding response regulator [K07690]
* DLD99_02005: nitrogen regulation protein NR(II) [K07708; EC 2.7.13.3]
* ntrC (DLD99_02000): two-component system, NtrC family, nitrogen regulation response regulator GlnG [K07712]
* DLD99_13260: acriflavine resistance protein B [K07789]
* DLD99_07495: tripartite tricarboxylate transporter permease [K07793]
* DLD99_14955: UDP-4-amino-4-deoxy-L-arabinose aminotransferase [K07806; EC 2.6.1.87]
* DLD99_17730: cytochrome c family protein [K08738]
* DLD99_22955: amino acid ABC transporter permease [K10003]
* DLD99_22965: amino acid ABC transporter ATP-binding protein [K10004; EC 7.4.2.1]
* DLD99_01470: sensor histidine kinase [K10125; EC 2.7.13.3]
* DLD99_22520: two-component sensor histidine kinase [K10125; EC 2.7.13.3]
* DLD99_08420: PAS domain-containing sensor histidine kinase [K10942; EC 2.7.13.3]
* DLD99_00255: PAS domain-containing sensor histidine kinase [K11383; EC 2.7.13.3]
* DLD99_05680: GGDEF domain-containing protein [K11444; EC 2.7.7.65]
* DLD99_02760: channel protein TolC [K12340]
* DLD99_03570: type II secretion system protein F [K12510]
* DLD99_03565: type II secretion system protein F [K12511]
* DLD99_05675: chemotaxis response regulator protein-glutamate methylesterase [K13491; EC 3.1.1.61]
* mprF (DLD99_06715): bifunctional lysylphosphatidylglycerol flippase/synthetase MprF [K14205; EC 2.3.2.3]
* DLD99_04500: sensor histidine kinase [K15011; EC 2.7.13.3]
* DLD99_19200: tyrosine-protein kinase [K16692; EC 2.7.10.3]
* DLD99_22970: sensor histidine kinase [K17060; EC 2.7.13.3]
* DLD99_17105: two-component sensor histidine kinase [K18072; EC 2.7.13.3]
* DLD99_14155: outer membrane porin, OprD family [K18093; EC 3.4.21.-]
* DLD99_10820: vancomycin resistance protein [K18346]
* DLD99_21160: two-component sensor histidine kinase [K19609; EC 2.7.13.3]
* DLD99_19990: hybrid sensor histidine kinase/response regulator [K20973; EC 2.7.13.3]
* DLD99_21110: hybrid sensor histidine kinase/response regulator [K20974; EC 2.7.13.3]
* DLD99_18995: RNA polymerase subunit sigma [K23514]
* DLD99_19205: phosphotyrosine protein phosphatase [K25307; EC 3.1.3.48]
* DLD99_20885: protein-tyrosine-phosphatase [K25307; EC 3.1.3.48]
* DLD99_03535: PAS domain-containing sensor histidine kinase [K27076; EC 2.7.13.3]
* DLD99_18350: hypothetical protein [K27078]
* DLD99_18365: spore coat protein [K27078]
* DLD99_18370: spore coat protein [K27078]
* DLD99_18375: SCPU domain-containing protein [K27078]
* DLD99_18380: spore coat protein [K27078]
* DLD99_03560: hypothetical protein [K27079]
* DLD99_03530: hypothetical protein [K27080]
